Sphingolipid metabolism - Bifidobacterium subtile
KEGG pathway bsue00600
Organism: Bifidobacterium subtile (Prokaryotes > Bacteria > Actinomycetota > Bifidobacterium)
Projected from a reference pathway through KEGG orthologs, so not all of it need apply to this organism.
Class: Metabolism > Lipid metabolism

Reactions
Digalactosylceramide => Galactosylceramide. Digalactosylceramide + H2O <=> Galactosylceramide + D-Galactose (R04019, EC 3.2.1.22). Catalysed by alpha-galactosidase: BS3272_10600.
Glucosylceramide => N-Acylsphingosine. Glucosylceramide + H2O <=> D-Glucose + N-Acylsphingosine (R01498, EC 3.2.1.45). Catalysed by glucosylceramidase: BS3272_09365.
alpha-D-Galactosyl-(1->4)-beta-D-galactosyl-(1->4)-beta-D-glucosyl-(1<->1)-ceramide => Lactosylceramide. alpha-D-Galactosyl-(1->4)-beta-D-galactosyl-(1->4)-beta-D-glucosyl-(1<->1)-ceramide + H2O <=> D-Galactose + Lactosylceramide (R03618, EC 3.2.1.22). Catalysed by alpha-galactosidase: BS3272_10600.
D-Glucosylsphingosine => Sphingosine. D-Glucosylsphingosine + H2O <=> D-Glucose + Sphingosine (R13178, EC 3.2.1.45). Catalysed by glucosylceramidase: BS3272_09365.
